Tomato (AsaLap/PlantGEMs): Fructose and mannose metabolism
Organism: Solanum lycopersicum
17 reactions and 63 genes.

1. pfkB-type carbohydrate kinase family protein (R00867_c), EC 2.7.1.1, 2.7.1.4
   ATP_c + D-Fructose → ADP_c + beta-D-Fructose 6-phosphate  (cytosol)
   Genes: Solyc06g073190.3.1 or Solyc11g042850.2.1 or Solyc10g017620.3.1 or Solyc02g091490.4.1 or Solyc03g006860.3.1 or Solyc02g091490.4.1 or Solyc10g017620.3.1 or Solyc03g006860.3.1 or Solyc06g073190.3.1 or Solyc11g042850.2.1 or Solyc12g008510.2.1 or Solyc03g121070.3.1 or Solyc06g066440.3.1 or Solyc04g081400.3.1 or Solyc06g073190.3.1 or Solyc11g042850.2.1 or Solyc10g017620.3.1 or Solyc03g006860.3.1 or Solyc02g091490.4.1 or Solyc06g073190.3.1 or Solyc11g042850.2.1 or Solyc10g017620.3.1 or Solyc02g091490.4.1 or Solyc03g006860.3.1 or Solyc11g042850.2.1 or Solyc06g073190.3.1 or Solyc10g017620.3.1 or Solyc02g091490.4.1 or Solyc03g006860.3.1 or Solyc12g008510.2.1 or Solyc03g121070.3.1 or Solyc06g066440.3.1 or Solyc04g081400.3.1 or Solyc11g065220.2.1 or Solyc02g091830.3.1 or Solyc03g006860.3.1 or Solyc10g017620.3.1 or Solyc02g091490.4.1 or Solyc06g073190.3.1 or Solyc11g042850.2.1

2. phosphomannose isomerase, putative (DIN9) (R01819_c), EC 5.3.1.8
   D-Mannose 6-phosphate ⇌ beta-D-Fructose 6-phosphate  (cytosol)
   Genes: Solyc02g063220.3.1 or Solyc06g060100.3.1 or Solyc02g063220.3.1 or Solyc06g060100.3.1

3. F2KP (FRUCTOSE-2,6-BISPHOSPHATASE), fructose-2,6-bisphosphate 2-phosphatase (R02732_c), EC 2.7.1.105, 3.1.3.46
   ATP_c + beta-D-Fructose 6-phosphate → ADP_c + beta-D-Fructose 2,6-bisphosphate  (cytosol)
   Genes: Solyc06g082150.4.1

4. F2KP (FRUCTOSE-2,6-BISPHOSPHATASE), fructose-2,6-bisphosphate 2-phosphatase (R02731_c), EC 2.7.1.105, 3.1.3.46
   beta-D-Fructose 2,6-bisphosphate + H2O_c → beta-D-Fructose 6-phosphate + Orthophosphate_c  (cytosol)
   Genes: Solyc06g082150.4.1

5. GDP-mannose pyrophosphorylase (GMP1) (R00883_c), EC 2.7.7.22
   D-Mannose 1-phosphate + GDP ⇌ GDP-mannose + Orthophosphate_c  (cytosol)
   Genes: Solyc03g096730.3.1 or Solyc06g051270.3.1 or Solyc09g011220.3.1 or Solyc03g096730.3.1 or Solyc06g051270.3.1 or Solyc09g011220.3.1

6. xyloglucan fucosyltransferase, putative (FUT7) (R00887N_c), EC 2.4.1.-
   GDP-mannose → Mannan + GDP  (cytosol)
   Genes: Solyc01g073750.4.1 or Solyc01g006370.3.1 or Solyc11g005980.3.1 or Solyc07g056260.4.1 or Solyc07g061920.4.1 or Solyc07g047920.3.1 or Solyc06g061210.4.1 or Solyc07g062540.3.1 or Solyc01g104040.4.1 or Solyc06g065240.3.1 or Solyc06g082490.4.1 or Solyc07g047920.3.1 or Solyc06g061210.4.1 or Solyc03g115830.2.1 or Solyc11g005980.3.1 or Solyc01g006370.3.1 or Solyc01g073750.4.1 or Solyc07g056260.4.1 or Solyc07g061920.4.1 or Solyc07g047920.3.1 or Solyc07g047920.3.1 or Solyc10g076800.2.1 or Solyc02g089440.3.1 or Solyc06g083310.3.1 or Solyc10g017600.3.1 or Solyc01g112210.3.1 or Solyc04g015270.3.1 or Solyc06g083310.3.1 or Solyc02g089440.3.1 or Solyc01g093970.4.1 or Solyc10g017600.3.1 or Solyc04g015270.3.1 or Solyc01g112210.3.1 or Solyc09g014300.3.1 or Solyc10g085100.2.1 or Solyc09g010770.3.1 or Solyc07g006330.2.1 or Solyc02g083260.3.1

7. GDP-D-mannose-4,6-dehydratase (MUR1) (R00888_c), EC 4.2.1.47
   GDP-mannose → GDP-4-dehydro-6-deoxy-D-mannose + H2O_c  (cytosol)
   Genes: Solyc03g118270.1.1 or Solyc02g084210.1.1 or Solyc03g118270.1.1 or Solyc02g084210.1.1

8. GDP-4-keto-6-deoxy-D-mannose-3,5-epimerase-4-reductase, putative (R05692_c), EC 1.1.1.271
   GDP-4-dehydro-6-deoxy-D-mannose + NADPH + H+_c → GDP-L-fucose + NADP+  (cytosol)
   Genes: Solyc07g006070.1.1 or Solyc07g006070.1.1

9. fructose-1,6-bisphosphatase, putative / D-fructose-1,6-bisphosphate 1-phosphohydrolase, putative / FBPase, putative (R04780_c), EC 3.1.3.11
   beta-D-Fructose 1,6-bisphosphate + H2O_c → beta-D-Fructose 6-phosphate + Orthophosphate_c  (cytosol)
   Genes: Solyc12g056530.2.1 or Solyc04g071340.5.1 or Solyc09g011810.3.1 or Solyc10g086730.2.1 or Solyc10g086720.2.1 or Solyc12g056530.2.1

10. xyloglucan fucosyltransferase, putative (FUT7) (R00890_c), EC 2.4.1.-
   GDP-mannose → GDP  (cytosol)
   Genes: Solyc01g073750.4.1 or Solyc01g006370.3.1 or Solyc11g005980.3.1 or Solyc07g056260.4.1 or Solyc07g061920.4.1 or Solyc07g047920.3.1 or Solyc06g061210.4.1 or Solyc07g062540.3.1 or Solyc01g104040.4.1 or Solyc06g065240.3.1 or Solyc06g082490.4.1 or Solyc07g047920.3.1 or Solyc06g061210.4.1 or Solyc03g115830.2.1 or Solyc11g005980.3.1 or Solyc01g006370.3.1 or Solyc01g073750.4.1 or Solyc07g056260.4.1 or Solyc07g061920.4.1 or Solyc07g047920.3.1 or Solyc07g047920.3.1 or Solyc10g076800.2.1 or Solyc02g089440.3.1 or Solyc06g083310.3.1 or Solyc10g017600.3.1 or Solyc01g112210.3.1 or Solyc04g015270.3.1 or Solyc06g083310.3.1 or Solyc02g089440.3.1 or Solyc01g093970.4.1 or Solyc10g017600.3.1 or Solyc04g015270.3.1 or Solyc01g112210.3.1 or Solyc09g014300.3.1 or Solyc10g085100.2.1 or Solyc09g010770.3.1 or Solyc07g006330.2.1 or Solyc02g083260.3.1

11. fructose-bisphosphate aldolase, putative (R01070N_c), EC 4.1.2.13
   beta-D-Fructose 1,6-bisphosphate ⇌ Glycerone phosphate_c + (2R)-2-Hydroxy-3-(phosphonooxy)-propanal_c  (cytosol)
   Genes: Solyc05g008600.3.1 or Solyc02g062340.3.1 or Solyc02g084440.4.1 or Solyc01g110360.3.1 or Solyc07g065900.3.1 or Solyc09g009260.3.1 or Solyc10g083570.3.1 or Solyc01g110360.3.1 or Solyc02g062340.3.1 or Solyc02g084440.4.1 or Solyc05g008600.3.1 or Solyc10g083570.3.1 or Solyc09g009260.3.1 or Solyc07g065900.3.1 or Solyc01g110360.3.1 or Solyc02g084440.4.1 or Solyc02g062340.3.1 or Solyc05g008600.3.1 or Solyc07g065900.3.1 or Solyc10g083570.3.1 or Solyc09g009260.3.1 or Solyc05g008600.3.1 or Solyc01g110360.3.1 or Solyc02g062340.3.1 or Solyc02g084440.4.1 or Solyc07g065900.3.1 or Solyc09g009260.3.1 or Solyc10g083570.3.1 or Solyc05g008600.3.1 or Solyc01g110360.3.1 or Solyc02g062340.3.1 or Solyc02g084440.4.1 or Solyc01g110360.3.1 or Solyc02g084440.4.1 or Solyc02g062340.3.1 or Solyc05g008600.3.1

12. triosephosphate isomerase, chloroplast, putative (R01015_c), EC 5.3.1.1
   (2R)-2-Hydroxy-3-(phosphonooxy)-propanal_c ⇌ Glycerone phosphate_c  (cytosol)
   Genes: Solyc01g111120.4.1 or Solyc10g054870.3.1 or Solyc06g005490.3.1 or Solyc06g005490.3.1 or Solyc04g011510.4.1 or Solyc01g111120.4.1 or Solyc10g054870.3.1

13. fructose-bisphosphate aldolase, putative (R02568_c), EC 4.1.2.13
   D-Fructose 1-phosphate ⇌ Glycerone phosphate_c + D-Glyceraldehyde  (cytosol)
   Genes: Solyc05g008600.3.1 or Solyc02g062340.3.1 or Solyc02g084440.4.1 or Solyc01g110360.3.1 or Solyc07g065900.3.1 or Solyc09g009260.3.1 or Solyc10g083570.3.1 or Solyc01g110360.3.1 or Solyc02g062340.3.1 or Solyc02g084440.4.1 or Solyc05g008600.3.1 or Solyc10g083570.3.1 or Solyc09g009260.3.1 or Solyc07g065900.3.1 or Solyc01g110360.3.1 or Solyc02g084440.4.1 or Solyc02g062340.3.1 or Solyc05g008600.3.1 or Solyc07g065900.3.1 or Solyc10g083570.3.1 or Solyc09g009260.3.1 or Solyc05g008600.3.1 or Solyc01g110360.3.1 or Solyc02g062340.3.1 or Solyc02g084440.4.1 or Solyc07g065900.3.1 or Solyc09g009260.3.1 or Solyc10g083570.3.1 or Solyc05g008600.3.1 or Solyc01g110360.3.1 or Solyc02g062340.3.1 or Solyc02g084440.4.1 or Solyc01g110360.3.1 or Solyc02g084440.4.1 or Solyc02g062340.3.1 or Solyc05g008600.3.1

14. fructose-bisphosphate aldolase, putative (R01070N_p), EC 4.1.2.13
   beta-D-Fructose 1,6-bisphosphate ⇌ Glycerone phosphate_p + (2R)-2-Hydroxy-3-(phosphonooxy)-propanal_p  (compartment p)
   Genes: Solyc05g008600.3.1 or Solyc02g062340.3.1 or Solyc02g084440.4.1 or Solyc01g110360.3.1 or Solyc07g065900.3.1 or Solyc09g009260.3.1 or Solyc10g083570.3.1 or Solyc01g110360.3.1 or Solyc02g062340.3.1 or Solyc02g084440.4.1 or Solyc05g008600.3.1 or Solyc10g083570.3.1 or Solyc09g009260.3.1 or Solyc07g065900.3.1 or Solyc01g110360.3.1 or Solyc02g084440.4.1 or Solyc02g062340.3.1 or Solyc05g008600.3.1 or Solyc07g065900.3.1 or Solyc10g083570.3.1 or Solyc09g009260.3.1 or Solyc05g008600.3.1 or Solyc01g110360.3.1 or Solyc02g062340.3.1 or Solyc02g084440.4.1 or Solyc07g065900.3.1 or Solyc09g009260.3.1 or Solyc10g083570.3.1 or Solyc05g008600.3.1 or Solyc01g110360.3.1 or Solyc02g062340.3.1 or Solyc02g084440.4.1 or Solyc01g110360.3.1 or Solyc02g084440.4.1 or Solyc02g062340.3.1 or Solyc05g008600.3.1

15. triosephosphate isomerase, chloroplast, putative (R01015_p), EC 5.3.1.1
   (2R)-2-Hydroxy-3-(phosphonooxy)-propanal_p ⇌ Glycerone phosphate_p  (compartment p)
   Genes: Solyc01g111120.4.1 or Solyc10g054870.3.1 or Solyc06g005490.3.1 or Solyc06g005490.3.1 or Solyc04g011510.4.1 or Solyc01g111120.4.1 or Solyc10g054870.3.1

16. eukaryotic phosphomannomutase family protein (R01818_c), EC 5.4.2.8
   D-Mannose 6-phosphate ⇌ D-Mannose 1-phosphate  (cytosol)
   Genes: Solyc08g008670.3.1 or Solyc05g046340.2.1 or Solyc05g048760.3.1

17. fructose-1,6-bisphosphatase, putative / D-fructose-1,6-bisphosphate 1-phosphohydrolase, putative / FBPase, putative (R04780_p), EC 3.1.3.11
   beta-D-Fructose 1,6-bisphosphate + H2O_p → beta-D-Fructose 6-phosphate + Orthophosphate_p  (compartment p)
   Genes: Solyc12g056530.2.1 or Solyc04g071340.5.1 or Solyc09g011810.3.1 or Solyc10g086730.2.1 or Solyc10g086720.2.1 or Solyc12g056530.2.1

Genes: Solyc06g073190.3.1, Solyc11g042850.2.1, Solyc10g017620.3.1, Solyc02g091490.4.1, Solyc03g006860.3.1, Solyc12g008510.2.1, Solyc03g121070.3.1, Solyc06g066440.3.1, Solyc04g081400.3.1, Solyc11g065220.2.1, Solyc02g091830.3.1, Solyc03g096730.3.1, Solyc06g051270.3.1, Solyc09g011220.3.1, Solyc01g073750.4.1, Solyc01g006370.3.1, Solyc11g005980.3.1, Solyc07g056260.4.1, Solyc07g061920.4.1, Solyc07g047920.3.1, Solyc06g061210.4.1, Solyc07g062540.3.1, Solyc01g104040.4.1, Solyc06g065240.3.1, Solyc06g082490.4.1, Solyc03g115830.2.1, Solyc10g076800.2.1, Solyc02g089440.3.1, Solyc06g083310.3.1, Solyc10g017600.3.1, Solyc01g112210.3.1, Solyc04g015270.3.1, Solyc01g093970.4.1, Solyc09g014300.3.1, Solyc10g085100.2.1, Solyc09g010770.3.1, Solyc07g006330.2.1, Solyc02g083260.3.1, Solyc03g118270.1.1, Solyc02g084210.1.1, Solyc01g111120.4.1, Solyc10g054870.3.1, Solyc06g005490.3.1, Solyc04g011510.4.1, Solyc05g008600.3.1, Solyc02g062340.3.1, Solyc02g084440.4.1, Solyc01g110360.3.1, Solyc07g065900.3.1, Solyc09g009260.3.1, Solyc10g083570.3.1, Solyc08g008670.3.1, Solyc05g046340.2.1, Solyc05g048760.3.1, Solyc02g063220.3.1, Solyc06g060100.3.1, Solyc12g056530.2.1, Solyc04g071340.5.1, Solyc09g011810.3.1, Solyc10g086730.2.1, Solyc10g086720.2.1, Solyc07g006070.1.1, Solyc06g082150.4.1